Acetyl-CoA biosynthesis in Salipaludibacillus aurantiacus

Class: Metabolic intermediate biosynthesis. Proteins placed by automatic annotation (unreviewed entries).

Sub-pathway: acetyl-CoA from acetate
Step 1 of 2: acetate kinase (EC 2.7.2.1). Genes: ackA (SAMN05518684_11878, A0A1H9WP54)
  acetate + ATP = acetyl phosphate + ADP [RHEA:11352]
